# Thiamine metabolism - Xylella fastidiosa M12
KEGG pathway xfm00730
Organism: Xylella fastidiosa M12 (Prokaryotes > Bacteria > other Gammaproteobacteria > Xylella)
Derived from the reference map by orthology, which does not show that the pathway is active here.
Class: Metabolism > Metabolism of cofactors and vitamins

[Thiamine biosynthesis, prokaryotes, AIR (+ DXP/tyrosine) => TMP/TPP (module M00127, partly present)]
1. Sulfur-carrier protein => Adenylyl-[sulfur-carrier protein]. Reaction R07459. No gene is listed for this step.
2. Adenylyl-[sulfur-carrier protein] => Thiocarboxy-[sulfur-carrier protein]. Reaction R07461. No gene is listed for this step.
3. New starting compound: L-Tyrosine => Iminoglycine. Reaction R10246. No gene is listed for this step.
4. 1-Deoxy-D-xylulose 5-phosphate + Iminoglycine + Thiocarboxy-[sulfur-carrier protein] => 2-[(2R,5Z)-2-Carboxy-4-methylthiazol-5(2H)-ylidene]ethyl phosphate. 1-Deoxy-D-xylulose 5-phosphate + Iminoglycine + Thiocarboxy-[sulfur-carrier protein] <=> 2-[(2R,5Z)-2-Carboxy-4-methylthiazol-5(2H)-ylidene]ethyl phosphate + Sulfur-carrier protein + 2 H2O (R10247, EC 2.8.1.10). Catalysed by thiazole synthase: Xfasm12_2061.
5. 2-[(2R,5Z)-2-Carboxy-4-methylthiazol-5(2H)-ylidene]ethyl phosphate => 2-(2-Carboxy-4-methylthiazol-5-yl)ethyl phosphate. Reaction R09977. No gene is listed for this step.
6. New starting compound: Aminoimidazole ribotide => 4-Amino-2-methyl-5-(phosphooxymethyl)pyrimidine. Aminoimidazole ribotide + S-Adenosyl-L-methionine <=> 4-Amino-2-methyl-5-(phosphooxymethyl)pyrimidine + 5'-Deoxyadenosine + L-Methionine + Formate + CO (R03472, EC 4.1.99.17). Catalysed by phosphomethylpyrimidine synthase: Xfasm12_1077.
7. 4-Amino-2-methyl-5-(phosphooxymethyl)pyrimidine => 4-Amino-5-hydroxymethyl-2-methylpyrimidine diphosphate. ATP + 4-Amino-2-methyl-5-(phosphooxymethyl)pyrimidine <=> ADP + 4-Amino-5-hydroxymethyl-2-methylpyrimidine diphosphate (R04509, EC 2.7.4.7). Catalysed by hydroxymethylpyrimidine/phosphomethylpyrimidine kinase: Xfasm12_1688.
8. 4-Amino-5-hydroxymethyl-2-methylpyrimidine diphosphate + 2-(2-Carboxy-4-methylthiazol-5-yl)ethyl phosphate => Thiamin monophosphate. 4-Amino-5-hydroxymethyl-2-methylpyrimidine diphosphate + 2-(2-Carboxy-4-methylthiazol-5-yl)ethyl phosphate <=> Thiamin monophosphate + Diphosphate + CO2 (R10712, EC 2.5.1.3). Catalysed by thiamine-phosphate pyrophosphorylase: Xfasm12_1852.
9. Thiamin monophosphate => Thiamin diphosphate. ATP + Thiamin monophosphate <=> ADP + Thiamin diphosphate (R00617, EC 2.7.4.16). Catalysed by thiamine-monophosphate kinase: Xfasm12_1903.

[Thiamine salvage pathway, HMP/HET => TMP (module M00899, partly present)]
1. 5-(2-Hydroxyethyl)-4-methylthiazole => 4-Methyl-5-(2-phosphooxyethyl)thiazole. Reaction R04448. No gene is listed for this step.
2. New starting compound: 4-Amino-5-hydroxymethyl-2-methylpyrimidine => 4-Amino-2-methyl-5-(phosphooxymethyl)pyrimidine. ATP + 4-Amino-5-hydroxymethyl-2-methylpyrimidine <=> ADP + 4-Amino-2-methyl-5-(phosphooxymethyl)pyrimidine (R03471, EC 2.7.1.49). Catalysed by hydroxymethylpyrimidine/phosphomethylpyrimidine kinase: Xfasm12_1688.
3. 4-Amino-2-methyl-5-(phosphooxymethyl)pyrimidine => 4-Amino-5-hydroxymethyl-2-methylpyrimidine diphosphate. Reaction R04509 (Xfasm12_1688), as in step 7 of module M00127.
4. 4-Amino-5-hydroxymethyl-2-methylpyrimidine diphosphate + 4-Methyl-5-(2-phosphooxyethyl)thiazole => Thiamin monophosphate. 4-Amino-5-hydroxymethyl-2-methylpyrimidine diphosphate + 4-Methyl-5-(2-phosphooxyethyl)thiazole <=> Diphosphate + Thiamin monophosphate (R03223, EC 2.5.1.3). Catalysed by thiamine-phosphate pyrophosphorylase: Xfasm12_1852.

[Further reactions]
  Thiamin monophosphate => Thiamine. Thiamin monophosphate + H2O <=> Thiamine + Orthophosphate (R02135, EC 3.1.3.1, 3.1.3.100). Catalysed by alkaline phosphatase: Xfasm12_1655; ribosome biogenesis GTPase / thiamine phosphate phosphatase: Xfasm12_1746.
  Thiamin diphosphate => Thiamin monophosphate. Thiamin diphosphate + H2O <=> Thiamin monophosphate + Orthophosphate (R00615, EC 3.6.1.-). Catalysed by ribosome biogenesis GTPase / thiamine phosphate phosphatase: Xfasm12_1746.
  Thiamin diphosphate => Thiamin triphosphate. Thiamin diphosphate + ADP <=> Thiamin triphosphate + AMP (R11319, EC 2.7.4.3). Catalysed by adenylate kinase: Xfasm12_0240.
  D-Glyceraldehyde 3-phosphate + Pyruvate => 1-Deoxy-D-xylulose 5-phosphate. Pyruvate + D-Glyceraldehyde 3-phosphate <=> 1-Deoxy-D-xylulose 5-phosphate + CO2 (R05636, EC 2.2.1.7). Catalysed by 1-deoxy-D-xylulose-5-phosphate synthase: Xfasm12_1447.
